Tetrahydrofolate interconversion in Wolfiporia cocos MD-104 SS10

Class: One-carbon metabolism. Proteins placed by automatic annotation (unreviewed entries).

Member: glycine hydroxymethyltransferase (EC 2.1.2.1). Genes: WOLCODRAFT_154869 (A0A2H3JRP9)
  (6R)-5,10-methylene-5,6,7,8-tetrahydrofolate + glycine + H2O = (6S)-5,6,7,8-tetrahydrofolate + L-serine [RHEA:15481]
Other members. Genes: WOLCODRAFT_140258 (A0A2H3J3E2), WOLCODRAFT_135906 (A0A2H3JDK3)
